# Phenylalanine metabolism - Paenibacillus protaetiae
KEGG pathway pprt00360
Organism: Paenibacillus protaetiae (Prokaryotes > Bacteria > Bacilli > Paenibacillus)
Genes are placed on KEGG's reference pathway by orthology. The organism may not use every step.
Class: Metabolism > Amino acid metabolism

Reactions
  4-Hydroxy-2-oxopentanoate => Acetaldehyde. Acetaldehyde + Pyruvate <=> 4-Hydroxy-2-oxopentanoate (R00750, EC 4.1.3.39). Catalysed by 4-hydroxy 2-oxovalerate aldolase: ET464_09795.
  (3S)-3-Hydroxyadipyl-CoA => 3-Oxoadipyl-CoA. (3S)-3-Hydroxyadipyl-CoA + NAD+ <=> 3-Oxoadipyl-CoA + NADH + H+ (R06941, EC 1.1.1.157). Catalysed by 3-hydroxybutyryl-CoA dehydrogenase: ET464_06665.
  Phenylpyruvate <=> L-Phenylalanine. L-Phenylalanine + 2-Oxoglutarate <=> Phenylpyruvate + L-Glutamate (R00694, EC 2.6.1.9). Catalysed by histidinol-phosphate aminotransferase: ET464_06825, ET464_16115.
  2-Phenylacetamide => Phenylacetic acid. 2-Phenylacetamide + H2O <=> Phenylacetic acid + Ammonia (R02540, EC 3.5.1.4). Catalysed by amidase: ET464_08560, ET464_15470.
  Phenethylamine <=> Phenylacetaldehyde. Phenethylamine + Oxygen + H2O <=> Phenylacetaldehyde + Ammonia + Hydrogen peroxide (R02613, EC 1.4.3.21, 1.4.3.4). Catalysed by monoamine oxidase: ET464_01720; primary-amine oxidase: ET464_10990, tynA (ET464_11435), ET464_18215.
